LPS lipid A biosynthesis in Caballeronia glebae

Class: Bacterial outer membrane biogenesis. Proteins placed by automatic annotation (unreviewed entries).

Member: glucosamine-1-phosphate N-acetyltransferase (EC 2.3.1.157); UDP-N-acetylglucosamine diphosphorylase (EC 2.7.7.23). Genes: glmU (AWB82_04973, A0A158C4I2)
  alpha-D-glucosamine 1-phosphate + acetyl-CoA = N-acetyl-alpha-D-glucosamine 1-phosphate + CoA + H(+) [RHEA:13725]
  N-acetyl-alpha-D-glucosamine 1-phosphate + UTP + H(+) = UDP-N-acetyl-alpha-D-glucosamine + diphosphate [RHEA:13509]
Member: UDP-3-O-(3-hydroxymyristoyl)glucosamine N-acyltransferase (EC 2.3.1.191). Genes: lpxD (AWB82_04612, A0A158BVA3)
  a UDP-3-O-[(3R)-3-hydroxyacyl]-alpha-D-glucosamine + a (3R)-hydroxyacyl-[ACP] = a UDP-2-N,3-O-bis[(3R)-3-hydroxyacyl]-alpha-D-glucosamine + holo-[ACP] + H(+) [RHEA:53836]
Member: lipid-A-disaccharide synthase (EC 2.4.1.182). Genes: lpxB (AWB82_04609, A0A158BV94)
  a lipid X + a UDP-2-N,3-O-bis[(3R)-3-hydroxyacyl]-alpha-D-glucosamine = a lipid A disaccharide + UDP + H(+) [RHEA:67828]
